Organism: Mus musculus (translated from human by orthology)
Evidence: text mining, prediction, high-throughput screens or automatic expansion of pathway diagrams; not curated as such by hand

Text-mined or predicted regulation:
1. Transcription factors without a cited paper, each regulates transcription of [this gene product]: Egr1, Ets1, Foxa1, Stat1 [PAZAR, DoRothEA confidence D]

Target: Mmgt1
Identifier: Q8K273
Protein name: ER membrane protein complex subunit 5